Organism: Lonicera japonica
Source: MapMan bin assignment (PLAZA 5.0)

4-epimerase (6):
Lj2A208T51, Lj6A382T17, Lj7A530T86, Lj7P465T31, Lj9P568T25, Lj9P726T23

Salvage (2):
Lj5A731T8, Lj5A713T18

MapMan bin: Carbohydrate metabolism > nucleotide sugar biosynthesis > UDP-D-galacturonic acid biosynthesis
Identifier: 3.13.4
Parent bin: Carbohydrate metabolism > nucleotide sugar biosynthesis
Child terms with annotated genes: Carbohydrate metabolism > nucleotide sugar biosynthesis > UDP-D-galacturonic acid biosynthesis > UDP-D-glucuronic acid 4-epimerase (6); Carbohydrate metabolism > nucleotide sugar biosynthesis > UDP-D-galacturonic acid biosynthesis > salvage biosynthesis (2)
